A KEGG organism pathway
Organism: Humibacter sp. BT305 (Prokaryotes > Bacteria > Actinomycetota > Humibacter)
Genes are placed on KEGG's reference pathway by orthology. The organism may not use every step.

## Reaction sequence 1
Step 1: 5-Phospho-alpha-D-ribose 1-diphosphate + L-Glutamine => 5-Phosphoribosylamine. 5-Phosphoribosylamine + Diphosphate + L-Glutamate <=> L-Glutamine + 5-Phospho-alpha-D-ribose 1-diphosphate + H2O (R01072, EC 2.4.2.14). Catalysed by amidophosphoribosyltransferase: DVJ78_05995.
Step 2: 5-Phosphoribosylamine => 5'-Phosphoribosylglycinamide. ATP + 5-Phosphoribosylamine + Glycine <=> ADP + Orthophosphate + 5'-Phosphoribosylglycinamide (R04144, EC 6.3.4.13). Catalysed by phosphoribosylamine---glycine ligase: DVJ78_06075.
Step 3: 5'-Phosphoribosylglycinamide => 5'-Phosphoribosyl-N-formylglycinamide. 10-Formyltetrahydrofolate + 5'-Phosphoribosylglycinamide <=> Tetrahydrofolate + 5'-Phosphoribosyl-N-formylglycinamide (R04325, EC 2.1.2.2). Catalysed by phosphoribosylglycinamide formyltransferase 1: DVJ78_15810.
Step 4: 5'-Phosphoribosyl-N-formylglycinamide => 2-(Formamido)-N1-(5'-phosphoribosyl)acetamidine. ATP + 5'-Phosphoribosyl-N-formylglycinamide + L-Glutamine + H2O <=> ADP + Orthophosphate + 2-(Formamido)-N1-(5'-phosphoribosyl)acetamidine + L-Glutamate (R04463, EC 6.3.5.3). Catalysed by phosphoribosylformylglycinamidine synthase subunit PurS: DVJ78_05785; phosphoribosylformylglycinamidine synthase subunit PurQ / glutaminase: DVJ78_05780; phosphoribosylformylglycinamidine synthase subunit PurL: DVJ78_04750.
Step 5: 2-(Formamido)-N1-(5'-phosphoribosyl)acetamidine => Aminoimidazole ribotide. ATP + 2-(Formamido)-N1-(5'-phosphoribosyl)acetamidine <=> ADP + Orthophosphate + Aminoimidazole ribotide (R04208, EC 6.3.3.1). Catalysed by phosphoribosylformylglycinamidine cyclo-ligase: DVJ78_06025.
Step 6: Aminoimidazole ribotide => 5-Carboxyamino-1-(5-phospho-D-ribosyl)imidazole. ATP + Aminoimidazole ribotide + HCO3- <=> ADP + Orthophosphate + 5-Carboxyamino-1-(5-phospho-D-ribosyl)imidazole (R07404, EC 6.3.4.18). Catalysed by 5-(carboxyamino)imidazole ribonucleotide synthase: DVJ78_07890.
Step 7: 5-Carboxyamino-1-(5-phospho-D-ribosyl)imidazole <=> 1-(5-Phospho-D-ribosyl)-5-amino-4-imidazolecarboxylate (R07405, EC 5.4.99.18). Catalysed by 5-(carboxyamino)imidazole ribonucleotide mutase: purE (DVJ78_07895).
Step 8: 1-(5-Phospho-D-ribosyl)-5-amino-4-imidazolecarboxylate <=> 1-(5'-Phosphoribosyl)-5-amino-4-(N-succinocarboxamide)-imidazole. ATP + 1-(5-Phospho-D-ribosyl)-5-amino-4-imidazolecarboxylate + L-Aspartate <=> ADP + Orthophosphate + 1-(5'-Phosphoribosyl)-5-amino-4-(N-succinocarboxamide)-imidazole (R04591, EC 6.3.2.6). Catalysed by phosphoribosylaminoimidazole-succinocarboxamide synthase: DVJ78_06070.
Step 9: 1-(5'-Phosphoribosyl)-5-amino-4-(N-succinocarboxamide)-imidazole <=> 1-(5'-Phosphoribosyl)-5-amino-4-imidazolecarboxamide. 1-(5'-Phosphoribosyl)-5-amino-4-(N-succinocarboxamide)-imidazole <=> Fumarate + 1-(5'-Phosphoribosyl)-5-amino-4-imidazolecarboxamide (R04559, EC 4.3.2.2). Catalysed by adenylosuccinate lyase: DVJ78_02765.
Step 10: 1-(5'-Phosphoribosyl)-5-amino-4-imidazolecarboxamide => 1-(5'-Phosphoribosyl)-5-formamido-4-imidazolecarboxamide. 10-Formyltetrahydrofolate + 1-(5'-Phosphoribosyl)-5-amino-4-imidazolecarboxamide <=> Tetrahydrofolate + 1-(5'-Phosphoribosyl)-5-formamido-4-imidazolecarboxamide (R04560, EC 2.1.2.3). Catalysed by phosphoribosylaminoimidazolecarboxamide formyltransferase / IMP cyclohydrolase: DVJ78_15805.
Step 11: 1-(5'-Phosphoribosyl)-5-formamido-4-imidazolecarboxamide <=> IMP. IMP + H2O <=> 1-(5'-Phosphoribosyl)-5-formamido-4-imidazolecarboxamide (R01127, EC 3.5.4.10). Catalysed by phosphoribosylaminoimidazolecarboxamide formyltransferase / IMP cyclohydrolase: DVJ78_15805.

## Reaction sequence 2
Step 1: IMP => Xanthosine 5'-phosphate. IMP + NAD+ + H2O <=> Xanthosine 5'-phosphate + NADH + H+ (R01130, EC 1.1.1.205). Catalysed by IMP dehydrogenase: DVJ78_15895, DVJ78_15905.
Step 2: Xanthosine 5'-phosphate => GMP. ATP + Xanthosine 5'-phosphate + Ammonia <=> AMP + Diphosphate + GMP (R01230, EC 6.3.5.2). Catalysed by GMP synthase (glutamine-hydrolysing): DVJ78_17550, DVJ78_15865. Alternatively: ATP + Xanthosine 5'-phosphate + L-Glutamine + H2O <=> AMP + Diphosphate + GMP + L-Glutamate (R01231, EC 6.3.5.2). Catalysed by GMP synthase (glutamine-hydrolysing): DVJ78_17550, DVJ78_15865.
Step 3: GMP <=> GDP. ATP + GMP <=> ADP + GDP (R00332, EC 2.7.4.8). Catalysed by guanylate kinase: DVJ78_11520.
Step 4: GDP <=> GTP. ATP + GDP <=> ADP + GTP (R00330, EC 2.7.4.6). Catalysed by nucleoside-diphosphate kinase: DVJ78_13185.

## Reaction sequence 3
Step 1: IMP => N6-(1,2-Dicarboxyethyl)-AMP. GTP + IMP + L-Aspartate <=> GDP + Orthophosphate + N6-(1,2-Dicarboxyethyl)-AMP (R01135, EC 6.3.4.4). Catalysed by adenylosuccinate synthase: DVJ78_04645.
Step 2: N6-(1,2-Dicarboxyethyl)-AMP => AMP. N6-(1,2-Dicarboxyethyl)-AMP <=> Fumarate + AMP (R01083, EC 4.3.2.2). Catalysed by adenylosuccinate lyase: DVJ78_02765.
Step 3: AMP <=> ADP. ATP + AMP <=> 2 ADP (R00127, EC 2.7.4.3). Catalysed by adenylate kinase: DVJ78_16100.
Step 4: ADP <=> ATP. ATP + NDP <=> ADP + Nucleoside triphosphate (R00331, EC 2.7.4.6). Catalysed by nucleoside-diphosphate kinase: DVJ78_13185.

## Reaction sequence 4
Step 1: ADP => dADP. dADP + Thioredoxin disulfide + H2O <=> Thioredoxin + ADP (R02017, EC 1.17.4.1). Catalysed by ribonucleoside-diphosphate reductase alpha chain: nrdE (DVJ78_06735); ribonucleoside-diphosphate reductase beta chain: nrdF (DVJ78_06740).
Step 2: dADP <=> dATP. ATP + dADP <=> ADP + dATP (R01137, EC 2.7.4.6). Catalysed by nucleoside-diphosphate kinase: DVJ78_13185.
Step 3: New starting compound: GDP => dGDP. dGDP + Thioredoxin disulfide + H2O <=> GDP + Thioredoxin (R02019, EC 1.17.4.1). Catalysed by ribonucleoside-diphosphate reductase alpha chain: nrdE; ribonucleoside-diphosphate reductase beta chain: nrdF.
Step 4: dGDP <=> dGTP. ATP + dGDP <=> ADP + dGTP (R01857, EC 2.7.4.6). Catalysed by nucleoside-diphosphate kinase: DVJ78_13185.
Step 5: New starting compound: CDP => dCDP. dCDP + Thioredoxin disulfide + H2O <=> Thioredoxin + CDP (R02024, EC 1.17.4.1). Catalysed by ribonucleoside-diphosphate reductase alpha chain: nrdE; ribonucleoside-diphosphate reductase beta chain: nrdF.
Step 6: dCDP => dCTP. ATP + dCDP <=> ADP + dCTP (R02326, EC 2.7.4.6). Catalysed by nucleoside-diphosphate kinase: DVJ78_13185.
Step 7: New starting compound: UDP => dUDP. dUDP + Thioredoxin disulfide + H2O <=> Thioredoxin + UDP (R02018, EC 1.17.4.1). Catalysed by ribonucleoside-diphosphate reductase alpha chain: nrdE; ribonucleoside-diphosphate reductase beta chain: nrdF.
Step 8: dUDP => dUTP. ATP + dUDP <=> ADP + dUTP (R02331, EC 2.7.4.6). Catalysed by nucleoside-diphosphate kinase: DVJ78_13185.

## Reaction sequence 5 (genes listed for only part of it)
Step 1: Xanthine => Urate. Reaction R02103 or R02107. No gene is listed for this step.
Step 2: Urate => 5-Hydroxyisourate. Urate + Oxygen + H2O <=> 5-Hydroxyisourate + Hydrogen peroxide (R02106, EC 1.7.3.3). Catalysed by urate oxidase: pucL (DVJ78_09150). Alternatively: Urate + NADH + H+ + Oxygen <=> 5-Hydroxyisourate + NAD+ + H2O (R09514, EC 1.14.13.113). Catalysed by FAD-dependent urate hydroxylase: hpxO (DVJ78_05935).
Step 3: 5-Hydroxyisourate => 5-Hydroxy-2-oxo-4-ureido-2,5-dihydro-1H-imidazole-5-carboxylate. 5-Hydroxyisourate + H2O <=> 5-Hydroxy-2-oxo-4-ureido-2,5-dihydro-1H-imidazole-5-carboxylate (R06601, EC 3.5.2.17). Catalysed by 5-hydroxyisourate hydrolase: uraH (DVJ78_09140).
Step 4: 5-Hydroxy-2-oxo-4-ureido-2,5-dihydro-1H-imidazole-5-carboxylate => (S)-Allantoin. 5-Hydroxy-2-oxo-4-ureido-2,5-dihydro-1H-imidazole-5-carboxylate <=> (S)-Allantoin + CO2 (R06604, EC 4.1.1.97). Catalysed by 2-oxo-4-hydroxy-4-carboxy-5-ureidoimidazoline decarboxylase: uraD (DVJ78_09135).
Step 5: (S)-Allantoin <=> Allantoate. (S)-Allantoin + H2O <=> Allantoate (R02425, EC 3.5.2.5). Catalysed by allantoinase: allB (DVJ78_09155).
Step 6: Allantoate <=> Urea. Reaction R02422. No gene is listed for this step.

## Reaction sequence 6 (genes listed for only part of it)
Step 1: AMP => IMP. Reaction R00181. No gene is listed for this step.
Step 2: IMP => Inosine. IMP + H2O <=> Inosine + Orthophosphate (R01126, EC 3.1.3.5). Catalysed by 5'-nucleotidase: DVJ78_05795; 5'-nucleotidase: DVJ78_04400.
Step 3: From the substrate of step 1: AMP => Adenosine. AMP + H2O <=> Adenosine + Orthophosphate (R00183, EC 3.1.3.5). Catalysed by 5'-nucleotidase: DVJ78_05795; 5'-nucleotidase: DVJ78_04400.
Step 4: Adenosine => Inosine. Adenosine + H2O <=> Inosine + Ammonia (R01560, EC 3.5.4.4). Catalysed by adenosine deaminase: DVJ78_07795, DVJ78_05265.
Step 5: Inosine <=> Hypoxanthine. Inosine + Orthophosphate <=> Hypoxanthine + alpha-D-Ribose 1-phosphate (R01863, EC 2.4.2.1). Catalysed by purine-nucleoside phosphorylase: DVJ78_07825; purine-nucleoside phosphorylase: DVJ78_05270.
Step 6: Hypoxanthine => Xanthine. Reaction R01768 or R01769. No gene is listed for this step.
Step 7: Xanthine => Urate. Reaction R02103 or R02107. No gene is listed for this step.

## Reaction sequence 7 (genes listed for only part of it)
Step 1: GMP => Guanosine. GMP + H2O <=> Guanosine + Orthophosphate (R01227, EC 3.1.3.5). Catalysed by 5'-nucleotidase: DVJ78_05795; 5'-nucleotidase: DVJ78_04400.
Step 2: Guanosine <=> Guanine. Guanosine + Orthophosphate <=> Guanine + alpha-D-Ribose 1-phosphate (R02147, EC 2.4.2.1). Catalysed by purine-nucleoside phosphorylase: DVJ78_07825; purine-nucleoside phosphorylase: DVJ78_05270.
Step 3: Guanine => Xanthine. Guanine + H2O <=> Xanthine + Ammonia (R01676, EC 3.5.4.3). Catalysed by guanine deaminase: guaD (DVJ78_04760).
Step 4: Xanthine => Urate. Reaction R02103 or R02107. No gene is listed for this step.

## Further reactions
  D-Ribose 5-phosphate => 5-Phospho-alpha-D-ribose 1-diphosphate. ATP + D-Ribose 5-phosphate <=> AMP + 5-Phospho-alpha-D-ribose 1-diphosphate (R01049, EC 2.7.6.1). Catalysed by ribose-phosphate pyrophosphokinase: DVJ78_14905.
  1-(5'-Phosphoribosyl)-5-amino-4-imidazolecarboxamide <=> 5-Amino-4-imidazolecarboxyamide. 1-(5'-Phosphoribosyl)-5-amino-4-imidazolecarboxamide + Diphosphate <=> 5-Amino-4-imidazolecarboxyamide + 5-Phospho-alpha-D-ribose 1-diphosphate (R04378, EC 2.4.2.7). Catalysed by adenine phosphoribosyltransferase: DVJ78_14935.
  Hypoxanthine => IMP. IMP + Diphosphate <=> Hypoxanthine + 5-Phospho-alpha-D-ribose 1-diphosphate (R01132, EC 2.4.2.8). Catalysed by hypoxanthine phosphoribosyltransferase: hpt (DVJ78_16760).
  Adenine <=> Deoxyadenosine. Deoxyadenosine + Orthophosphate <=> Adenine + 2-Deoxy-D-ribose 1-phosphate (R02557, EC 2.4.2.1). Catalysed by purine-nucleoside phosphorylase: DVJ78_07825; purine-nucleoside phosphorylase: DVJ78_05270.
  dAMP <=> dADP. ATP + dAMP <=> ADP + dADP (R01547, EC 2.7.4.3). Catalysed by adenylate kinase: DVJ78_16100.
  dAMP <=> Deoxyadenosine. dAMP + H2O <=> Deoxyadenosine + Orthophosphate (R02088, EC 3.1.3.5). Catalysed by 5'-nucleotidase: DVJ78_05795; 5'-nucleotidase: DVJ78_04400.
  Deoxyadenosine => Deoxyinosine. Deoxyadenosine + H2O <=> Deoxyinosine + Ammonia (R02556, EC 3.5.4.4). Catalysed by adenosine deaminase: DVJ78_07795, DVJ78_05265.
  Deoxyinosine <=> Hypoxanthine. Deoxyinosine + Orthophosphate <=> Hypoxanthine + 2-Deoxy-D-ribose 1-phosphate (R02748, EC 2.4.2.1). Catalysed by purine-nucleoside phosphorylase: DVJ78_07825; purine-nucleoside phosphorylase: DVJ78_05270.
  AMP <=> Adenine. AMP + Diphosphate <=> Adenine + 5-Phospho-alpha-D-ribose 1-diphosphate (R00190, EC 2.4.2.7). Catalysed by adenine phosphoribosyltransferase: DVJ78_14935.
  Inosine => Hypoxanthine. Inosine + H2O <=> Hypoxanthine + D-Ribose (R01770, EC 3.2.2.2). Catalysed by inosine/uridine nucleosidase: DVJ78_07775.
  Adenosine <=> Adenine. Adenosine + Orthophosphate <=> Adenine + alpha-D-Ribose 1-phosphate (R01561, EC 2.4.2.1). Catalysed by purine-nucleoside phosphorylase: DVJ78_07825; purine-nucleoside phosphorylase: DVJ78_05270.
  Xanthine => Xanthosine 5'-phosphate. Xanthosine 5'-phosphate + Diphosphate <=> Xanthine + 5-Phospho-alpha-D-ribose 1-diphosphate (R02142, EC 2.4.2.8). Catalysed by hypoxanthine phosphoribosyltransferase: hpt.
  Xanthosine 5'-phosphate => Xanthosine. Xanthosine 5'-phosphate + H2O <=> Xanthosine + Orthophosphate (R02719, EC 3.1.3.5). Catalysed by 5'-nucleotidase: DVJ78_05795; 5'-nucleotidase: DVJ78_04400.
  Xanthosine <=> Xanthine. Xanthosine + Orthophosphate <=> Xanthine + alpha-D-Ribose 1-phosphate (R02297, EC 2.4.2.1). Catalysed by purine-nucleoside phosphorylase: DVJ78_07825; purine-nucleoside phosphorylase: DVJ78_05270.
  Allantoate => (S)-Ureidoglycine. Allantoate + H2O <=> (S)-Ureidoglycine + Ammonia + CO2 (R02423, EC 3.5.3.9). Catalysed by allantoate deiminase: DVJ78_09115.
  Carbamoyl phosphate => HCO3- + Ammonia. ATP + Ammonia + HCO3- <=> ADP + Carbamoyl phosphate + H2O (R00150, EC 2.7.2.2). Catalysed by carbamate kinase: DVJ78_12225.
  (S)-Ureidoglycine => Glycine + Oxalureate. (S)-Ureidoglycine + Glyoxylate <=> Glycine + Oxalureate (R10908, EC 2.6.1.112). Catalysed by (S)-ureidoglycine---glyoxylate transaminase: DVJ78_09110.
  ADP => P1,P4-Bis(5'-adenosyl)tetraphosphate. ADP + ATP <=> Orthophosphate + P1,P4-Bis(5'-adenosyl)tetraphosphate (R00126, EC 2.7.7.53). Catalysed by ATP adenylyltransferase: DVJ78_11345.
  3',5'-Cyclic AMP => AMP. 3',5'-Cyclic AMP + H2O <=> AMP (R00191, EC 3.1.4.53). Catalysed by 3',5'-cyclic-AMP phosphodiesterase: DVJ78_14790, DVJ78_16560.
  GMP => IMP. IMP + Ammonia + NADP+ <=> GMP + NADPH + H+ (R01134, EC 1.7.1.7). Catalysed by GMP reductase: DVJ78_10345.
  Guanine => GMP. GMP + Diphosphate <=> Guanine + 5-Phospho-alpha-D-ribose 1-diphosphate (R01229, EC 2.4.2.8). Catalysed by hypoxanthine phosphoribosyltransferase: hpt.
  dGTP => dGMP. dGTP + H2O <=> dGMP + Diphosphate (R01855, EC 3.6.1.-). Catalysed by XTP/dITP diphosphohydrolase: rdgB (DVJ78_10235).
  dGMP <=> Deoxyguanosine. dGMP + H2O <=> Deoxyguanosine + Orthophosphate (R01968, EC 3.1.3.5). Catalysed by 5'-nucleotidase: DVJ78_05795; 5'-nucleotidase: DVJ78_04400.
  dGMP <=> dGDP. ATP + dGMP <=> ADP + dGDP (R02090, EC 2.7.4.8). Catalysed by guanylate kinase: DVJ78_11520.
  N6-Succino-2-amino-2'-deoxyadenylate => dZMP. N6-Succino-2-amino-2'-deoxyadenylate <=> dZMP + Fumarate (R12851, EC 4.3.2.2). Catalysed by adenylosuccinate lyase: DVJ78_02765.
  dZMP => dZDP. dZMP + ATP <=> dZDP + ADP (R12852, EC 2.7.4.8). Catalysed by guanylate kinase: DVJ78_11520.
  dZDP => dZTP. dZDP + ATP <=> dZTP + ADP (R12853, EC 2.7.4.6). Catalysed by nucleoside-diphosphate kinase: DVJ78_13185.
  Deoxyguanosine <=> Guanine. Deoxyguanosine + Orthophosphate <=> Guanine + 2-Deoxy-D-ribose 1-phosphate (R01969, EC 2.4.2.1). Catalysed by purine-nucleoside phosphorylase: DVJ78_07825; purine-nucleoside phosphorylase: DVJ78_05270.
  dGTP => Deoxyguanosine. dGTP + H2O <=> Deoxyguanosine + Triphosphate (R01856, EC 3.1.5.1). Catalysed by dGTPase: dgt (DVJ78_04285), DVJ78_10880.
  GTP => Guanosine 3'-diphosphate 5'-triphosphate. ATP + GTP <=> AMP + Guanosine 3'-diphosphate 5'-triphosphate (R00429, EC 2.7.6.5). Catalysed by GTP diphosphokinase / guanosine-3',5'-bis(diphosphate) 3'-diphosphatase: DVJ78_11395.
  Guanosine 3'-diphosphate 5'-triphosphate <=> Guanosine 3',5'-bis(diphosphate). Guanosine 3'-diphosphate 5'-triphosphate + H2O <=> Guanosine 3',5'-bis(diphosphate) + Orthophosphate (R03409, EC 3.6.1.11, 3.6.1.40). Catalysed by exopolyphosphatase / guanosine-5'-triphosphate,3'-diphosphate pyrophosphatase: DVJ78_06540.
  Guanosine 3',5'-bis(diphosphate) <=> GDP. Guanosine 3',5'-bis(diphosphate) + H2O <=> GDP + Diphosphate (R00336, EC 3.1.7.2). Catalysed by GTP diphosphokinase / guanosine-3',5'-bis(diphosphate) 3'-diphosphatase: DVJ78_11395.
  IDP <=> ITP. ATP + IDP <=> ADP + ITP (R00722, EC 2.7.4.6). Catalysed by nucleoside-diphosphate kinase: DVJ78_13185.
  ITP => IMP. ITP + H2O <=> IMP + Diphosphate (R00720, EC 3.6.1.66). Catalysed by XTP/dITP diphosphohydrolase: rdgB.
  alpha-D-Ribose 1-phosphate <=> D-Ribose 5-phosphate (R01057, EC 5.4.2.2). Catalysed by phosphoglucomutase: DVJ78_00010.
  XTP => Xanthosine 5'-phosphate. XTP + H2O <=> Xanthosine 5'-phosphate + Diphosphate (R02720, EC 3.6.1.66). Catalysed by XTP/dITP diphosphohydrolase: rdgB.
  dIDP <=> dITP. ATP + dIDP <=> ADP + dITP (R03530, EC 2.7.4.6). Catalysed by nucleoside-diphosphate kinase: DVJ78_13185.
  dITP => 2'-Deoxyinosine 5'-phosphate. dITP + H2O <=> 2'-Deoxyinosine 5'-phosphate + Diphosphate (R03531, EC 3.6.1.66). Catalysed by XTP/dITP diphosphohydrolase: rdgB.
  Adenylyl sulfate => P1,P4-Bis(5'-adenosyl)tetraphosphate. Adenylyl sulfate + ATP <=> Sulfate + P1,P4-Bis(5'-adenosyl)tetraphosphate (R01618, EC 2.7.7.53). Catalysed by ATP adenylyltransferase: DVJ78_11345.

This pathway is Purine metabolism - Humibacter sp. BT305.
KEGG pathway hum00230
Class: Metabolism > Nucleotide metabolism

## Modules complete in this genome
  De novo purine biosynthesis, PRPP + glutamine => IMP (M00048)
  Adenine ribonucleotide biosynthesis, IMP => ADP,ATP (M00049)
  Guanine ribonucleotide biosynthesis, IMP => GDP,GTP (M00050)
  Deoxyribonucleotide biosynthesis, ADP/GDP/CDP/UDP => dATP/dGTP/dCTP/dUTP (M00053)
  PRPP biosynthesis, ribose-5P => PRPP (M00005)
